One subsystem of EMBL GEMs Acidovorax wautersii DSM 27981, a genome-scale metabolic model of Acidovorax wautersii DSM 27981: 57 reactions and 37 genes.
The model file names no subsystems; reactions are grouped by the subsystem or pathway that their identifiers have in BiGG, VMH, KEGG or MetaCyc, so a group may be only a fragment of its pathway.

- Butanoyl-CoA + Flavin adenine dinucleotide oxidized ⇌ Crotonoyl-CoA + Flavin adenine dinucleotide reduced in the cytosol. Acyl-CoA dehydrogenase (butanoyl-CoA) (EC 1.3.99.3), encoded by WP_092936979.1 or WP_092938850.1 or WP_092938940.1 or WP_092939471.1 or WP_092939890.1 or WP_092939891.1 or WP_092939941.1.
- (S)-3-Hydroxybutanoyl-CoA ⇌ Crotonoyl-CoA + H2O in the cytosol. 3-hydroxyacyl-CoA dehydratase (3-hydroxybutanoyl-CoA) (EC 4.2.1.55), encoded by WP_092938693.1 or WP_092938838.1 or WP_092938846.1 or WP_092939889.1 or WP_092939892.1 or WP_092940583.1 or WP_092941816.1 or WP_092941878.1.
- Flavin adenine dinucleotide oxidized + Hexanoyl-CoA (n-C6:0CoA) ⇌ Flavin adenine dinucleotide reduced + Trans-Hex-2-enoyl-CoA in the cytosol. Acyl-CoA dehydrogenase (hexanoyl-CoA) (EC 1.3.99.3), encoded by WP_092936979.1 or WP_092938850.1 or WP_092938940.1 or WP_092939471.1 or WP_092939890.1 or WP_092939891.1 or WP_092939941.1.
- (S)-3-Hydroxyhexanoyl-CoA ⇌ H2O + Trans-Hex-2-enoyl-CoA in the cytosol. 3-hydroxyacyl-CoA dehydratase (3-hydroxyhexanoyl-CoA) (EC 4.2.1.74), encoded by WP_092938693.1 or WP_092938838.1 or WP_092938846.1 or WP_092939889.1 or WP_092940583.1 or WP_092941816.1 or WP_092941878.1.
- Flavin adenine dinucleotide oxidized + Octanoyl-CoA (n-C8:0CoA) ⇌ Flavin adenine dinucleotide reduced + Trans-Oct-2-enoyl-CoA in the cytosol. Acyl-CoA dehydrogenase (octanoyl-CoA) (EC 1.3.99.3), encoded by WP_092936979.1 or WP_092938850.1 or WP_092938940.1 or WP_092939471.1 or WP_092939890.1 or WP_092939891.1.
- (S)-3-Hydroxyoctanoyl-CoA ⇌ H2O + Trans-Oct-2-enoyl-CoA in the cytosol. 3-hydroxyacyl-CoA dehydratase (3-hydroxyoctanoyl-CoA) (EC 4.2.1.74), encoded by WP_092938693.1 or WP_092938838.1 or WP_092938846.1 or WP_092939889.1 or WP_092940583.1 or WP_092941816.1 or WP_092941878.1.
- Dodecanoyl-CoA (n-C12:0CoA) + Flavin adenine dinucleotide oxidized → Trans-Dodec-2-enoyl-CoA + Flavin adenine dinucleotide reduced in the cytosol. Acyl-CoA dehydrogenase (dodecanoyl-CoA) (EC 1.3.99.3), encoded by WP_092936979.1 or WP_092938850.1 or WP_092938940.1 or WP_092939471.1 or WP_092939890.1 or WP_092939891.1.
- (S)-3-Hydroxydodecanoyl-CoA ⇌ Trans-Dodec-2-enoyl-CoA + H2O in the cytosol. 3-hydroxyacyl-CoA dehydratase (3-hydroxydodecanoyl-CoA) (EC 4.2.1.74), encoded by WP_092938693.1 or WP_092938838.1 or WP_092938846.1 or WP_092939889.1 or WP_092940583.1 or WP_092941816.1 or WP_092941878.1.
- Flavin adenine dinucleotide oxidized + Tetradecanoyl-CoA (n-C14:0CoA) ⇌ Flavin adenine dinucleotide reduced + Trans-Tetradec-2-enoyl-CoA in the cytosol. Acyl-CoA dehydrogenase (tetradecanoyl-CoA) (EC 1.3.99.3), encoded by WP_092936979.1 or WP_092938850.1 or WP_092938940.1 or WP_092939471.1 or WP_092939890.1 or WP_092939891.1.
- Tetradecenoyl-CoA (n-C14:1CoA) ⇌ Trans-Tetradec-2-enoyl-CoA in the cytosol. 3-cis-2-trans-enoyl-CoA isomerase (EC 5.3.3.8), encoded by WP_092938693.1 or WP_092938838.1 or WP_092939889.1 or WP_092939984.1 or WP_092941816.1 or WP_092941878.1.
- (S)-3-Hydroxytetradecanoyl-CoA ⇌ H2O + Trans-Tetradec-2-enoyl-CoA in the cytosol. 3-hydroxyacyl-CoA dehydratase (3-hydroxytetradecanoyl-CoA) (EC 4.2.1.74), encoded by WP_092938693.1 or WP_092938838.1 or WP_092938846.1 or WP_092939889.1 or WP_092940583.1 or WP_092941816.1 or WP_092941878.1.
- Flavin adenine dinucleotide oxidized + Stearoyl-CoA (n-C18:0CoA) ⇌ Flavin adenine dinucleotide reduced + Trans-Octadec-2-enoyl-CoA in the cytosol. Acyl-CoA dehydrogenase (octadecanoyl-CoA), encoded by WP_092936979.1 or WP_092938850.1 or WP_092938940.1 or WP_092939471.1 or WP_092939890.1 or WP_092939891.1.
- Octadecenoyl-CoA (n-C18:1CoA) ⇌ Trans-Octadec-2-enoyl-CoA in the cytosol. 3-cis-2-trans-enoyl-CoA isomerase (EC 5.3.3.8), encoded by WP_092938693.1 or WP_092938838.1 or WP_092939889.1 or WP_092939984.1 or WP_092941816.1 or WP_092941878.1.
- (S)-3-Hydroxyoctadecanoyl-CoA ⇌ H2O + Trans-Octadec-2-enoyl-CoA in the cytosol. 3-hydroxyacyl-CoA dehydratase (3-hydroxyoctadecanoyl-CoA) (EC 4.2.1.134), encoded by WP_092938693.1 or WP_092938838.1 or WP_092939889.1 or WP_092941816.1 or WP_092941878.1.
- Hexadecenoyl-CoA (n-C16:1CoA) ⇌ Trans-Hexadec-2-enoyl-CoA in the cytosol. 3-cis-2-trans-enoyl-CoA isomerase (EC 5.3.3.8), encoded by WP_092938693.1 or WP_092938838.1 or WP_092939889.1 or WP_092939984.1 or WP_092941816.1 or WP_092941878.1.
- Flavin adenine dinucleotide oxidized + Palmitoyl-CoA (n-C16:0CoA) ⇌ Flavin adenine dinucleotide reduced + Trans-Hexadec-2-enoyl-CoA in the cytosol. Acyl-CoA dehydrogenase (hexadecanoyl-CoA) (EC 1.3.99.3), encoded by WP_092936979.1 or WP_092938850.1 or WP_092938940.1 or WP_092939471.1 or WP_092939890.1 or WP_092939891.1.
- (S)-3-Hydroxyhexadecanoyl-CoA ⇌ H2O + Trans-Hexadec-2-enoyl-CoA in the cytosol. 3-hydroxyacyl-CoA dehydratase (3-hydroxyhexadecanoyl-CoA) (EC 4.2.1.74), encoded by WP_092938693.1 or WP_092938838.1 or WP_092938846.1 or WP_092939889.1 or WP_092940583.1 or WP_092941816.1 or WP_092941878.1.
- 2 Acetyl-CoA ⇌ Acetoacetyl-CoA + Coenzyme A in the cytosol. Acetyl-CoA C-acetyltransferase (EC 2.3.1.9), encoded by WP_059400371.1 or WP_092937356.1 or WP_092938555.1 or WP_092938842.1 or WP_092939437.1.
- Acetoacetyl-CoA + H+ + Nicotinamide adenine dinucleotide - reduced ⇌ (S)-3-Hydroxybutanoyl-CoA + Nicotinamide adenine dinucleotide in the cytosol. 3-hydroxyacyl-CoA dehydrogenase (acetoacetyl-CoA) (EC 1.1.1.35), encoded by WP_092938846.1 or WP_092941201.1.
- (S)-3-Hydroxybutanoyl-CoA + Nicotinamide adenine dinucleotide → Acetoacetyl-CoA + H+ + Nicotinamide adenine dinucleotide - reduced in the cytosol. 3-hydroxyacyl-CoA dehydrogenase (acetoacetyl-CoA) (EC 1.1.1.35), encoded by WP_092936699.1 or WP_092939892.1 or WP_092939984.1.
- Acetoacetyl-CoA + Coenzyme A → 2 Acetyl-CoA in the cytosol. 3-ketoacyl-CoA thiolase (EC 2.3.1.9), encoded by WP_092940009.1.
- Acetyl-CoA + Butanoyl-CoA ⇌ 3-Oxohexanoyl-CoA + Coenzyme A in the cytosol. Acetyl-CoA C-acyltransferase (butanoyl-CoA) (r) (EC 2.3.1.9), encoded by WP_092937356.1 or WP_092938842.1.
- 3-Oxohexanoyl-CoA + H+ + Nicotinamide adenine dinucleotide - reduced ⇌ (S)-3-Hydroxyhexanoyl-CoA + Nicotinamide adenine dinucleotide in the cytosol. 3-hydroxyacyl-CoA dehydrogenase (3-oxohexanoyl-CoA) (EC 1.1.1.35), encoded by WP_092938846.1 or WP_092941201.1.
- (S)-3-Hydroxyhexanoyl-CoA + Nicotinamide adenine dinucleotide → 3-Oxohexanoyl-CoA + H+ + Nicotinamide adenine dinucleotide - reduced in the cytosol. 3-hydroxyacyl-CoA dehydrogenase (3-oxohexanoyl-CoA) (EC 1.1.1.35), encoded by WP_092936699.1 or WP_092939984.1.
- Acetyl-CoA + Hexanoyl-CoA (n-C6:0CoA) ⇌ 3-Oxooctanoyl-CoA + Coenzyme A in the cytosol. Acetyl-CoA C-acyltransferase (hexanoyl-CoA) (r) (EC 2.3.1.9), encoded by WP_092937356.1 or WP_092938842.1.
- 3-Oxooctanoyl-CoA + H+ + Nicotinamide adenine dinucleotide - reduced ⇌ (S)-3-Hydroxyoctanoyl-CoA + Nicotinamide adenine dinucleotide in the cytosol. 3-hydroxyacyl-CoA dehydrogenase (3-oxooctanoyl-CoA) (EC 1.1.1.35), encoded by WP_092938846.1 or WP_092941201.1.
- (S)-3-Hydroxyoctanoyl-CoA + Nicotinamide adenine dinucleotide → 3-Oxooctanoyl-CoA + H+ + Nicotinamide adenine dinucleotide - reduced in the cytosol. 3-hydroxyacyl-CoA dehydrogenase (3-oxooctanoyl-CoA) (EC 1.1.1.35), encoded by WP_092936699.1 or WP_092939984.1.
- Acetyl-CoA + Octanoyl-CoA (n-C8:0CoA) ⇌ 3-Oxodecanoyl-CoA + Coenzyme A in the cytosol. Acetyl-CoA C-acyltransferase (octanoyl-CoA) (r) (EC 2.3.1.9), encoded by WP_092937356.1 or WP_092938842.1.
- 3-Oxodecanoyl-CoA + H+ + Nicotinamide adenine dinucleotide - reduced ⇌ (S)-3-Hydroxydecanoyl-CoA + Nicotinamide adenine dinucleotide in the cytosol. 3-hydroxyacyl-CoA dehydrogenase (3-oxodecanoyl-CoA) (EC 1.1.1.35), encoded by WP_092938846.1 or WP_092941201.1.
- (S)-3-Hydroxydecanoyl-CoA ⇌ Trans-Dec-2-enoyl-CoA + H2O in the cytosol. 3-hydroxyacyl-CoA dehydratase (3-hydroxydecanoyl-CoA) (EC 4.2.1.74), encoded by WP_092938693.1 or WP_092938838.1 or WP_092938846.1 or WP_092939889.1 or WP_092940583.1 or WP_092941816.1 or WP_092941878.1.
- Decanoyl-CoA (n-C10:0CoA) + Flavin adenine dinucleotide oxidized ⇌ Trans-Dec-2-enoyl-CoA + Flavin adenine dinucleotide reduced in the cytosol. Acyl-CoA dehydrogenase (decanoyl-CoA) (EC 1.3.99.3), encoded by WP_092936979.1 or WP_092938850.1 or WP_092938940.1 or WP_092939471.1 or WP_092939890.1 or WP_092939891.1.
- (S)-3-Hydroxydecanoyl-CoA + Nicotinamide adenine dinucleotide → 3-Oxodecanoyl-CoA + H+ + Nicotinamide adenine dinucleotide - reduced in the cytosol. 3-hydroxyacyl-CoA dehydrogenase (3-oxodecanoyl-CoA) (EC 1.1.1.35), encoded by WP_092936699.1 or WP_092939984.1.
- Acetyl-CoA + Dodecanoyl-CoA (n-C12:0CoA) ⇌ 3-Oxotetradecanoyl-CoA + Coenzyme A in the cytosol. Acetyl-CoA C-acyltransferase (dodecanoyl-CoA) (r) (EC 2.3.1.9), encoded by WP_092937356.1 or WP_092938842.1.
- 3-Oxotetradecanoyl-CoA + H+ + Nicotinamide adenine dinucleotide - reduced ⇌ (S)-3-Hydroxytetradecanoyl-CoA + Nicotinamide adenine dinucleotide in the cytosol. 3-hydroxyacyl-CoA dehydrogenase (3-oxotetradecanoyl-CoA) (EC 1.1.1.35), encoded by WP_092938846.1 or WP_092941201.1.
- (S)-3-Hydroxytetradecanoyl-CoA + Nicotinamide adenine dinucleotide → 3-Oxotetradecanoyl-CoA + H+ + Nicotinamide adenine dinucleotide - reduced in the cytosol. 3-hydroxyacyl-CoA dehydrogenase (3-oxotetradecanoyl-CoA) (EC 1.1.1.35), encoded by WP_092936699.1 or WP_092939984.1.
- Acetyl-CoA + Tetradecanoyl-CoA (n-C14:0CoA) ⇌ 3-Oxohexadecanoyl-CoA + Coenzyme A in the cytosol. Acetyl-CoA C-acyltransferase (tetradecanoyl-CoA) (r) (EC 2.3.1.9), encoded by WP_092937356.1 or WP_092938842.1.
- 3-Oxohexadecanoyl-CoA + H+ + Nicotinamide adenine dinucleotide - reduced ⇌ (S)-3-Hydroxyhexadecanoyl-CoA + Nicotinamide adenine dinucleotide in the cytosol. 3-hydroxyacyl-CoA dehydrogenase (3-oxohexadecanoyl-CoA) (EC 1.1.1.35), encoded by WP_092938846.1 or WP_092941201.1.
- (S)-3-Hydroxyhexadecanoyl-CoA + Nicotinamide adenine dinucleotide → 3-Oxohexadecanoyl-CoA + H+ + Nicotinamide adenine dinucleotide - reduced in the cytosol. 3-hydroxyacyl-CoA dehydrogenase (3-oxohexadecanoyl-CoA) (EC 1.1.1.35), encoded by WP_092936699.1 or WP_092939984.1.
- 3-Oxooctadecanoyl-CoA + Coenzyme A ⇌ Acetyl-CoA + Palmitoyl-CoA (n-C16:0CoA) in the cytosol. Acetyl-CoA acyltransferase (hexadecanoyl-CoA), (r), encoded by WP_092937356.1.
- Acetyl-CoA + ATP + Bicarbonate → ADP + H+ + Malonyl-CoA + Phosphate in the cytosol. Acetyl-CoA carboxylase (EC 6.4.1.2), encoded by WP_092939166.1 and WP_092939189.1 and WP_092940599.1 and WP_092940600.1.
- Acyl carrier protein + Malonyl-CoA ⇌ Coenzyme A + Malonyl-[acyl-carrier protein] in the cytosol. Malonyl-CoA-ACP transacylase (EC 2.3.1.86), encoded by WP_092939207.1 or (WP_003058049.1 and WP_092939207.1).
- Acetoacetyl-ACP + 14 H+ + 4 Malonyl-[acyl-carrier protein] + 10 Nicotinamide adenine dinucleotide phosphate - reduced → 4 Acyl carrier protein + 4 CO2 + Dodecanoyl-ACP (n-C12:0ACP) + 5 H2O + 10 Nicotinamide adenine dinucleotide phosphate in the cytosol. Fatty acid biosynthesis (n-C12:0), encoded by (WP_092936409.1 and WP_092939205.1 and WP_092939206.1 and WP_092939845.1) or (WP_092936409.1 and WP_092939205.1 and WP_092939206.1 and WP_092940152.1) or (WP_092936409.1 and WP_092939206.1 and WP_092939844.1 and WP_092939845.1) or (WP_092936409.1 and WP_092939206.1 and WP_092939844.1 and WP_092940152.1).
- Acyl carrier protein + Acetyl-CoA ⇌ Acetyl-ACP + Coenzyme A in the cytosol. Acetyl-CoA ACP transacylase (EC 2.3.1.86), encoded by WP_092939205.1 or WP_092939208.1 or WP_092939844.1 or (WP_003058049.1 and WP_092939208.1).
- Acetyl-ACP + H+ + Malonyl-[acyl-carrier protein] → Acyl carrier protein + Acetoacetyl-ACP + CO2 in the cytosol. Beta-ketoacyl-ACP synthase (EC 2.3.1.86), encoded by WP_092939205.1 or WP_092939208.1 or WP_092939844.1.
- Acetoacetyl-ACP + 17 H+ + 5 Malonyl-[acyl-carrier protein] + 12 Nicotinamide adenine dinucleotide phosphate - reduced → 5 Acyl carrier protein + 5 CO2 + 6 H2O + Myristoyl-ACP (n-C14:0ACP) + 12 Nicotinamide adenine dinucleotide phosphate in the cytosol. Fatty acid biosynthesis (n-C14:0), encoded by (WP_092936409.1 and WP_092939205.1 and WP_092939206.1 and WP_092939845.1) or (WP_092936409.1 and WP_092939205.1 and WP_092939206.1 and WP_092940152.1) or (WP_092936409.1 and WP_092939206.1 and WP_092939844.1 and WP_092939845.1) or (WP_092936409.1 and WP_092939206.1 and WP_092939844.1 and WP_092940152.1).
- Acetoacetyl-ACP + 16 H+ + 5 Malonyl-[acyl-carrier protein] + 11 Nicotinamide adenine dinucleotide phosphate - reduced → 5 Acyl carrier protein + 5 CO2 + 6 H2O + 11 Nicotinamide adenine dinucleotide phosphate + Cis-tetradec-7-enoyl-[acyl-carrier protein] (n-C14:1) in the cytosol. Fatty acid biosynthesis (n-C14:1), encoded by WP_092936409.1 and WP_092939206.1 and WP_092939844.1 and WP_092939845.1 and WP_092940152.1.
- Acetoacetyl-ACP + 20 H+ + 6 Malonyl-[acyl-carrier protein] + 14 Nicotinamide adenine dinucleotide phosphate - reduced → 6 Acyl carrier protein + 6 CO2 + 7 H2O + 14 Nicotinamide adenine dinucleotide phosphate + Palmitoyl-ACP (n-C16:0ACP) in the cytosol. Fatty acid biosynthesis (n-C16:0), encoded by (WP_092936409.1 and WP_092939205.1 and WP_092939206.1 and WP_092939845.1) or (WP_092936409.1 and WP_092939205.1 and WP_092939206.1 and WP_092940152.1) or (WP_092936409.1 and WP_092939206.1 and WP_092939844.1 and WP_092939845.1) or (WP_092936409.1 and WP_092939206.1 and WP_092939844.1 and WP_092940152.1).
- Acetoacetyl-ACP + 19 H+ + 6 Malonyl-[acyl-carrier protein] + 13 Nicotinamide adenine dinucleotide phosphate - reduced → 6 Acyl carrier protein + 6 CO2 + 7 H2O + Cis-hexadec-9-enoyl-[acyl-carrier protein] (n-C16:1) + 13 Nicotinamide adenine dinucleotide phosphate in the cytosol. Fatty acid biosynthesis (n-C16:1), encoded by WP_092936409.1 and WP_092939206.1 and WP_092939844.1 and WP_092939845.1 and WP_092940152.1.
- Acetoacetyl-ACP + 22 H+ + 7 Malonyl-[acyl-carrier protein] + 15 Nicotinamide adenine dinucleotide phosphate - reduced → 7 Acyl carrier protein + 7 CO2 + 8 H2O + 15 Nicotinamide adenine dinucleotide phosphate + Cis-octadec-11-enoyl-[acyl-carrier protein] (n-C18:1) in the cytosol. Fatty acid biosynthesis (n-C18:1), encoded by WP_092936409.1 and WP_092939205.1 and WP_092939206.1 and WP_092939844.1 and WP_092939845.1 and WP_092940152.1.
- Dodecanoyl-ACP (n-C12:0ACP) + 2 H+ + Malonyl-[acyl-carrier protein] + Nicotinamide adenine dinucleotide phosphate - reduced → (R)-3-Hydroxytetradecanoyl-[acyl-carrier protein] + Acyl carrier protein + CO2 + Nicotinamide adenine dinucleotide phosphate in the cytosol. 3-hydroxy-myristoyl-ACP synthesis, encoded by (WP_092939205.1 and WP_092939206.1) or (WP_092939206.1 and WP_092939844.1).
- Acetyl-CoA + H+ + Malonyl-[acyl-carrier protein] → Acetoacetyl-ACP + CO2 + Coenzyme A in the cytosol. Beta-ketoacyl-ACP synthase (2) (EC 2.3.1.180), encoded by WP_092939205.1 or WP_092939208.1.
- H+ + Malonyl-[acyl-carrier protein] → Acetyl-ACP + CO2 in the cytosol. Malonyl-ACP decarboxylase (EC 4.1.1.87), encoded by WP_092939205.1 or WP_092939208.1 or WP_092939844.1.
- 3-Oxododecanoyl-CoA + Coenzyme A → Acetyl-CoA + Decanoyl-CoA (n-C10:0CoA) in the cytosol. Acetyl-CoA C-acyltransferase (decanoyl-CoA) (r) (EC 2.3.1.9), encoded by WP_092937356.1 or WP_092938842.1.
- 3-Oxododecanoyl-CoA + H+ + Nicotinamide adenine dinucleotide - reduced ⇌ (S)-3-Hydroxydodecanoyl-CoA + Nicotinamide adenine dinucleotide in the cytosol. 3-hydroxyacyl-CoA dehydrogenase (3-oxododecanoyl-CoA) (EC 1.1.1.35), encoded by WP_092938846.1 or WP_092941201.1.
- (S)-3-Hydroxydodecanoyl-CoA + Nicotinamide adenine dinucleotide → 3-Oxododecanoyl-CoA + H+ + Nicotinamide adenine dinucleotide - reduced in the cytosol. 3-hydroxyacyl-CoA dehydrogenase (3-oxododecanoyl-CoA) (EC 1.1.1.35), encoded by WP_092936699.1 or WP_092939984.1.
- 3-Oxooctadecanoyl-CoA + H+ + Nicotinamide adenine dinucleotide - reduced ⇌ (S)-3-Hydroxyoctadecanoyl-CoA + Nicotinamide adenine dinucleotide in the cytosol. 3-hydroxyacyl-CoA dehydrogenase (3-oxooctadecanoyl-CoA), peroxisomal (EC 1.1.1.35), encoded by WP_092941201.1.
- (S)-3-Hydroxyoctadecanoyl-CoA + Nicotinamide adenine dinucleotide → 3-Oxooctadecanoyl-CoA + H+ + Nicotinamide adenine dinucleotide - reduced in the cytosol. 3-hydroxyacyl-CoA dehydrogenase (3-oxooctadecanoyl-CoA) (EC 1.1.1.35), encoded by WP_092939984.1.

Subsystem: Membrane Lipid Metabolism